Isoleucine, leucine, valine biosynthesis in Mucilaginibacter gotjawali SA3-7

Genome GCF_002355435.1 (Bacteroidota); 10 of 11 orthologous groups present.

- IlvA, Threonine deaminase (COG1171; EC 4.3.1.19): MgSA37_RS02100 (WP_096349623.1, 412 aa)
- IlvB, Acetolactate synthase large subunit (COG0028; EC 2.2.1.6): MgSA37_RS02050 (WP_232010865.1, 566 aa), MgSA37_RS23990 (WP_096355764.1, 578 aa)
- IlvH, Acetolactate synthase small subunit (COG0440; EC 2.2.1.6): MgSA37_RS01825 (WP_096349576.1, 169 aa), MgSA37_RS02055 (WP_096349615.1, 196 aa)
- IlvC, Ketol-acid reductoisomerase (COG0059; EC 1.1.1.86): MgSA37_RS02065 (WP_096349617.1, 352 aa)
- IlvD, Dihydroxyacid dehydratase (COG0129; EC 4.2.1.9): MgSA37_RS02045 (WP_096349614.1, 568 aa), MgSA37_RS23610 (WP_096355626.1, 569 aa)
- LeuA, Isopropylmalate synthase (COG0119; EC 2.3.3.13): MgSA37_RS02095 (WP_096349622.1, 388 aa), MgSA37_RS16775 (WP_096353519.1, 280 aa), MgSA37_RS16915 (WP_096353560.1, 504 aa)
- LeuC, 3-isopropylmalate dehydratase large subunit (COG0065; EC 4.2.1.33): MgSA37_RS02070 (WP_096349618.1, 467 aa), MgSA37_RS16925 (WP_096353564.1, 467 aa)
- LeuD, 3-isopropylmalate dehydratase small subunit (COG0066; EC 4.2.1.33): MgSA37_RS02080 (WP_096349619.1, 198 aa), MgSA37_RS16920 (WP_096353562.1, 198 aa)
- IlvE, Branched-chain amino acid aminotransferase (COG0115; EC 2.6.1.42): MgSA37_RS01845 (WP_096349580.1, 354 aa), MgSA37_RS06585 (WP_096350596.1, 276 aa)
- AspB, Alanine aminotransferase (COG0436; EC 2.6.1.2): MgSA37_RS11040 (WP_096351923.1, 411 aa), MgSA37_RS12720 (WP_172885321.1, 397 aa), MgSA37_RS12820 (WP_096352415.1, 381 aa), MgSA37_RS26200 (WP_317046611.1, 322 aa), MgSA37_RS29605 (WP_317046610.1, 89 aa)
Not found in this genome: TyrB (COG1448)
